Organism: Geodermatophilus sabuli. Proteins placed by automatic annotation (unreviewed entries).

Sub-pathway: phosphatidylethanolamine from CDP-diacylglycerol
Step 2 of 2: phosphatidylserine decarboxylase (EC 4.1.1.65). Genes: psd (SAMN06893097_110104, A0A285EGQ7), psd (GCU56_05595, A0A7K3VXH2)
  a 1,2-diacyl-sn-glycero-3-phospho-L-serine + H(+) = a 1,2-diacyl-sn-glycero-3-phosphoethanolamine + CO2 [RHEA:20828]

Pathway: phosphatidylethanolamine biosynthesis (phospholipid metabolism) in Geodermatophilus sabuli.
